A KEGG organism pathway
Organism: Bipolaris zeicola (Eukaryotes > Fungi > Ascomycetes > Dothideomycetes)
Derived from the reference map by orthology, which does not show that the pathway is active here.

## Genes
COCCADRAFT_4212: hypothetical protein [K11654; EC 5.6.2.-]
COCCADRAFT_83520: hypothetical protein [K11654; EC 5.6.2.-]
COCCADRAFT_33151: hypothetical protein [K02326; EC 2.7.7.7]
COCCADRAFT_5110: hypothetical protein [K10752]
COCCADRAFT_30528: hypothetical protein [K06067; EC 3.5.1.98]
COCCADRAFT_39616: hypothetical protein [K11648]
COCCADRAFT_98555: hypothetical protein [K11649]
COCCADRAFT_91495: hypothetical protein [K11650]
COCCADRAFT_32764: hypothetical protein [K11665; EC 5.6.2.-]
COCCADRAFT_105864: hypothetical protein [K11667]
COCCADRAFT_10031: hypothetical protein [K05610; EC 3.4.19.12]
COCCADRAFT_176: hypothetical protein [K05610; EC 3.4.19.12]
COCCADRAFT_34483: hypothetical protein [K04499; EC 5.6.2.4]
COCCADRAFT_5029: hypothetical protein [K11338; EC 5.6.2.3]
COCCADRAFT_8147: hypothetical protein [K11672]
COCCADRAFT_102199: hypothetical protein [K11673]
COCCADRAFT_90868: hypothetical protein [K11675]
COCCADRAFT_3865: hypothetical protein [K11676]
COCCADRAFT_5192: hypothetical protein [K03140]
COCCADRAFT_98365: hypothetical protein [K11400]
COCCADRAFT_10207: hypothetical protein [K11661; EC 5.6.2.-]
COCCADRAFT_27795: hypothetical protein [K11324]
COCCADRAFT_105782: hypothetical protein [K11341]
COCCADRAFT_83158: hypothetical protein [K11664]
COCCADRAFT_31654: hypothetical protein [K11251]
COCCADRAFT_32785: hypothetical protein [K11251]
COCCADRAFT_93334: hypothetical protein [K11662]
COCCADRAFT_91215: hypothetical protein [K11663]
COCCADRAFT_86869: hypothetical protein [K08874]
COCCADRAFT_39298: hypothetical protein [K11339]
COCCADRAFT_40131: hypothetical protein [K11343]
COCCADRAFT_94888: hypothetical protein [K11322]
COCCADRAFT_98884: hypothetical protein [K11344]
COCCADRAFT_83521: hypothetical protein [K11304; EC 2.3.1.48]

Name of this pathway: ATP-dependent chromatin remodeling - Bipolaris zeicola
KEGG pathway bze03082
Class: Genetic Information Processing > Chromosome
